Cell cycle organisation > organelle division > plastid division > peptidoglycan system > UDP-N-acetylmuramic acid pentapeptide formation > D-alanine:D-alanine ligase (DDL)
Brassica rapa, MapMan bin assignment (PLAZA 5.0)

Identifier: 13.6.1.8.2.5
Parent bin: Cell cycle organisation > organelle division > plastid division > peptidoglycan system > UDP-N-acetylmuramic acid pentapeptide formation

Genes assigned to this bin (2):
- BraA01t03093Z
- BraA03t12806Z
